MapMan bin: Amino acid metabolism > biosynthesis > shikimate family > tryptophan > tryptophan synthase heterodimer > subunit beta
Species: Petunia axillaris
Database: MapMan bin assignment (PLAZA 5.0)
Identifier: 4.1.5.3.5.2
Parent bin: Amino acid metabolism > biosynthesis > shikimate family > tryptophan > tryptophan synthase heterodimer

Genes assigned to this bin (1):
- Peaxi162Scf00387g00068
